Basal transcription factors - Rhynchophorus ferrugineus (red palm weevil)
KEGG pathway rfg03022
Organism: Rhynchophorus ferrugineus (red palm weevil) (Eukaryotes > Animals > Insects > Coleoptera)
Derived from the reference map by orthology, which does not show that the pathway is active here.
Class: Genetic Information Processing > Transcription

[Genes]
  Cdk7 (143198991): cyclin-dependent kinase 7 [K02202; EC 2.7.11.22, 2.7.11.23]
  143190587: TATA-box-binding protein-like isoform X1 [K03120]
  143190588: TATA-box-binding protein-like isoform X1 [K03120]
  143190589: uncharacterized protein LOC143190589 [K03120]
  143190590: uncharacterized protein LOC143190590 [K03120]
  143190592: uncharacterized protein LOC143190592 [K03120]
  143190593: uncharacterized protein LOC143190593 [K03120]
  143190594: uncharacterized protein LOC143190594 [K03120]
  143190595: uncharacterized protein LOC143190595 [K03120]
  143190599: uncharacterized protein LOC143190599 [K03120]
  143190861: uncharacterized protein LOC143190861 [K03120]
  143190864: TATA-box-binding protein-like [K03120]
  143191369: TATA-box-binding protein isoform X1 [K03120]
  143191371: TATA-box-binding protein-like [K03120]
  143191376: uncharacterized protein LOC143191376 [K03120]
  143191867: uncharacterized protein LOC143191867 [K03120]
  143191868: uncharacterized protein LOC143191868 [K03120]
  143191869: TATA-box-binding protein-like [K03120]
  143191870: uncharacterized protein LOC143191870 [K03120]
  143191871: uncharacterized protein LOC143191871 [K03120]
  Trf2 (143202516): TATA box-binding protein-like 1 [K03120]
  Trf (143204880): uncharacterized protein LOC143204880 [K03120]
  TfIIA-S (143201759): transcription initiation factor TFIIA small subunit [K03123]
  TfIIB (143193619): transcription initiation factor TFIIB [K03124]
  Taf1 (143198436): (RefSeq) TATA-box binding protein associated factor 1 isoform X1 [K03125; EC 2.3.1.48, 2.7.11.1]
  Taf12 (143204837): (RefSeq) TATA-box binding protein associated factor 12 [K03126]
  Taf13 (143195475): transcription initiation factor TFIID subunit 13 [K03127]
  Taf2 (143192015): (RefSeq) TATA-box binding protein associated factor 2 [K03128]
  Taf4 (143197971): (RefSeq) TBP-associated factor 4 isoform X1 [K03129]
  wda (143197136): uncharacterized protein LOC143197136 [K03130]
  Taf5 (143202113): (RefSeq) TATA-box binding protein associated factor 5 isoform X1 [K03130]
  Taf6 (143201963): (RefSeq) TBP-associated factor 6 [K03131]
  Taf7 (143191471): (RefSeq) TATA-box binding protein associated factor 7 [K03132]
  143193798: transcription initiation factor TFIID subunit 7-like isoform X1 [K03132]
  Taf9 (143199172): (RefSeq) TBP-associated factor 9 [K03133]
  Taf10 (143192341): (RefSeq) TBP-associated factor 10 [K03134]
  Taf11 (143199122): transcription initiation factor TFIID subunit 11 [K03135]
  TfIIEalpha (143203273): transcription initiation factor TFIIE subunit alpha [K03136]
  TfIIEbeta (143201660): transcription initiation factor TFIIE subunit beta [K03137]
  TfIIFalpha (143196645): transcription initiation factor TFIIF subunit alpha [K03138]
  TfIIFbeta (143194078): transcription initiation factor TFIIF subunit beta [K03139; EC 5.6.2.-]
  Tfb1 (143194091): transcription initiation factor TFIIH subunit 1 [K03141]
  Ssl1 (143199689): transcription initiation factor TFIIH subunit 2 [K03142]
  mrn (143201415): transcription initiation factor TFIIH subunit 4 [K03144]
  CycH (143194896): cyclin H [K06634]
  Mat1 (143194911): CDK-activating kinase assembly factor MAT1 [K10842]
  hay (143204101): DNA excision repair protein ERCC-3 [K10843; EC 5.6.2.4]
  Xpd (143203488): (RefSeq) general transcription and DNA repair factor IIH helicase subunit Xpd isoform X1 [K10844; EC 5.6.2.3]
  Tfb5 (143206939): TFIIH basal transcription factor complex TTD-A subunit [K10845]
  143195832: transcription initiation factor TFIID subunit 8 [K14649]
  Taf3 (143191176): transcription initiation factor TFIID subunit 3 [K14650]
